1,4-dihydroxy-2-naphthoate biosynthesis in Deinococcus irradiatisoli

Class: Quinol/quinone metabolism. Proteins placed by automatic annotation (unreviewed entries).

Other members. Genes: menC (DKM44_09430, A0A2Z3JIJ0)
